A KEGG organism pathway
Organism: Eggerthella sp. YY7918 (Prokaryotes > Bacteria > Actinomycetota > Eggerthella)
The steps and any description are KEGG's general ones. This genome's genes are matched to them by orthology.

[Reactions]
- 2-Maleylacetate => 3-Oxoadipate. 3-Oxoadipate + NAD+ <=> 2-Maleylacetate + NADH + H+ (R02988, EC 1.3.1.32). Catalysed by maleylacetate reductase: EutG (EGYY_06660).
- 2-Maleylacetate => 3-Oxoadipate. 3-Oxoadipate + NADP+ <=> 2-Maleylacetate + NADPH + H+ (R02989, EC 1.3.1.32). Catalysed by maleylacetate reductase: EutG.
- 2-Carboxy-2,5-dihydro-5-oxofuran-2-acetate <=> 2-Oxo-2,3-dihydrofuran-5-acetate. 2-Carboxy-2,5-dihydro-5-oxofuran-2-acetate <=> 2-Oxo-2,3-dihydrofuran-5-acetate + CO2 (R03470, EC 4.1.1.44). Catalysed by 4-carboxymuconolactone decarboxylase: EGYY_02420.

[Compounds on the reference map, across all species]
Pyruvate; Acetyl-CoA; Oxaloacetate; Acetaldehyde; Catechol; Succinyl-CoA; Phenol; 4-Hydroxybenzoate; Benzoate; 2,3-Dihydroxybenzoate; 3,4-Dihydroxybenzoate; Acetoacetyl-CoA; Benzoyl-CoA; Glutaryl-CoA; Hydroquinone; 3-Hydroxybenzoate; 2-Hydroxy-2,4-pentadienoate; 2,5-Dihydroxybenzoate; 2-Hydroxymuconate semialdehyde; 3-Oxoadipate; Crotonoyl-CoA; Pimeloyl-CoA; (S)-3-Hydroxybutanoyl-CoA; 3-Carboxy-cis,cis-muconate; 2-Carboxy-2,5-dihydro-5-oxofuran-2-acetate; Benzene; Resorcinol; 2-Maleylacetate; 3-Oxoadipyl-CoA; Glutaconyl-1-CoA; cis,cis-Muconate; 2-Hydroxymuconate; 4-Methoxybenzoate; Benzene-1,2,4-triol; 4-Hydroxybenzoyl-CoA; gamma-Oxalocrotonate; 2-Oxo-2,3-dihydrofuran-5-acetate; 4-Hydroxy-2-oxopentanoate; 2-Pyrone-4,6-dicarboxylate; 3-Hydroxy-cis,cis-muconate; 4-Oxocyclohexanecarboxylate; cis-1,2-Dihydrobenzene-1,2-diol; 4-Carboxy-4-hydroxy-2-oxoadipate; (1E,3E)-4-Hydroxybuta-1,3-diene-1,2,4-tricarboxylate; trans-4-Hydroxycyclohexanecarboxylate; (1E)-4-Oxobut-1-ene-1,2,4-tricarboxylate; 3-Carboxy-2-hydroxymuconate semialdehyde; 4-Carboxy-2-hydroxymuconate semialdehyde; 3-Carboxy-2,5-dihydro-5-oxofuran-2-acetate; 2-Hydroxy-2-hydropyrone-4,6-dicarboxylate; Parapyruvate; 4-Methylene-2-oxoglutarate; (1R,6S)-1,6-Dihydroxycyclohexa-2,4-diene-1-carboxylate; Cyclohexa-1,5-diene-1-carbonyl-CoA; 2-Aminobenzenesulfonate; 3-Sulfocatechol; 3-Hydroxypimeloyl-CoA; 3-Oxopimeloyl-CoA; 6-Carboxyhex-2-enoyl-CoA; 6-Hydroxycyclohex-1-ene-1-carbonyl-CoA; Cyclohexa-2,5-diene-1-carbonyl-CoA; Cyclohexa-1,4-diene-1-carbonyl-CoA; Cyclohex-1-ene-1-carbonyl-CoA; 2-Hydroxycyclohexane-1-carbonyl-CoA; 2-Oxocyclohexane-1-carbonyl-CoA; 6-Oxocyclohex-1-ene-1-carbonyl-CoA; Cyclohexane-1-carboxylate; Cyclohexane-1-carbonyl-CoA; 5-Carboxy-2-pentenoyl-CoA; (S)-5-Oxo-2,5-dihydrofuran-2-acetate; 3,4-Didehydroadipyl-CoA; 3,4-Didehydroadipyl-CoA semialdehyde; 2,3-Epoxy-2,3-dihydrobenzoyl-CoA; 2,6-Dihydroxybenzoate; cis-4-Hydroxycyclohexane-1-carboxylate; 4-Oxocyclohex-2-ene-1-carboxylate; 4-Oxocyclohex-2,5-dienecarboxylate

Name of this pathway: Benzoate degradation - Eggerthella sp. YY7918
KEGG pathway eyy00362
Class: Metabolism > Xenobiotics biodegradation and metabolism

[Related pathways]
- Glycolysis / Gluconeogenesis; Citrate cycle (TCA cycle); Tyrosine metabolism; Phenylalanine metabolism; Chlorocyclohexane and chlorobenzene degradation; Folate biosynthesis
